AGORA2 Flavonifractor plautii ERR1022406: Pyruvate metabolism
Organism: Flavonifractor plautii ERR1022406
16 reactions and 34 genes.

- Aminoacetaldehyde + H2O + NAD+ <-> Glycine + 2 H+ + NADH in the cytosol. aldehyde dehydrogenase (aminoacetaldehyde, nad[c]) (EC 1.2.1.3), encoded by ERR1022406.contigs.RAST.CDS.3021.
- Acetaldehyde + CoA + NAD+ <-> Acetyl-CoA + H+ + NADH in the cytosol. acetaldehyde dehydrogenase (acetylating) (EC 1.2.1.10), encoded by ERR1022406.contigs.RAST.CDS.2082 or ERR1022406.contigs.RAST.CDS.3530 or ERR1022406.contigs.RAST.CDS.1822.
- Acetyl-CoA + Carboxybiotin-carboxyl-carrier protein -> Holocarboxylase (biotin covalent bound to Lys residue of apoC) + Malonyl-CoA in the cytosol. Acetyl-CoA:carbon-dioxide ligase (ADP-forming) (EC 6.4.1.2), encoded by (ERR1022406.contigs.RAST.CDS.3353 or ERR1022406.contigs.RAST.CDS.4633) and (ERR1022406.contigs.RAST.CDS.3353 or ERR1022406.contigs.RAST.CDS.4634).
- Acetyl-CoA + phosphate <-> Acetyl phosphate + CoA in the cytosol. phosphotransacetylase (EC 2.3.1.8), encoded by ERR1022406.contigs.RAST.CDS.802.
- Acetate + ATP <-> Acetyl phosphate + ADP in the cytosol. acetate kinase (EC 2.7.2.1), encoded by ERR1022406.contigs.RAST.CDS.3588.
- CO2 + NADH + Succinyl-CoA -> 2-Oxoglutarate + CoA + NAD+ in the cytosol. 2-Oxogluterate synthase (EC 1.2.4.2, 1.8.1.4, 2.3.1.61), encoded by ERR1022406.contigs.RAST.CDS.2845.
- D-Glyceraldehyde + H+ + NADH <-> Glycerol + NAD+ in the cytosol. alcohol dehydrogenase (glycerol) (EC 1.1.1.1), encoded by ERR1022406.contigs.RAST.CDS.3540 or ERR1022406.contigs.RAST.CDS.1822 or ERR1022406.contigs.RAST.CDS.1824 or ERR1022406.contigs.RAST.CDS.249 or ERR1022406.contigs.RAST.CDS.208 or ERR1022406.contigs.RAST.CDS.2924 or ERR1022406.contigs.RAST.CDS.1956 or ERR1022406.contigs.RAST.CDS.2934 or ERR1022406.contigs.RAST.CDS.4871 or ERR1022406.contigs.RAST.CDS.1380 or ERR1022406.contigs.RAST.CDS.210 or ERR1022406.contigs.RAST.CDS.4081.
- 2 Ferricytochrome c + L-lactate -> 2 Ferrocytochrome C + 2 H+ + Pyruvate in the cytosol. L-Lactate dehydrogenase, irreversible, encoded by ERR1022406.contigs.RAST.CDS.622 or ERR1022406.contigs.RAST.CDS.623.
- CoA + Pyruvate -> Acetyl-CoA + Formate in the cytosol. pyruvate formate lyase (EC 2.3.1.54), encoded by (ERR1022406.contigs.RAST.CDS.1802 or ERR1022406.contigs.RAST.CDS.161 or ERR1022406.contigs.RAST.CDS.1807) or (ERR1022406.contigs.RAST.CDS.1801 or ERR1022406.contigs.RAST.CDS.160).
- CoA + Oxidized ferredoxin + H+ + Pyruvate -> Acetyl-CoA + CO2 + Reduced ferredoxin in the cytosol. Pyruvate-flavodoxin oxidoreductase, irreversible, encoded by ERR1022406.contigs.RAST.CDS.2981.
- L-lactate + Ubiquinone-8 -> Pyruvate + Ubiquinol-8 in the cytosol. L-Lactate dehydrogenase (ubiquinone) (EC 1.1.2.3), encoded by ERR1022406.contigs.RAST.CDS.622 or ERR1022406.contigs.RAST.CDS.623.
- L-lactate + Menaquinone 8 -> Menaquinol 8 + Pyruvate in the cytosol. L-Lactate dehydrogenase (menaquinone) (EC 1.1.2.3), encoded by ERR1022406.contigs.RAST.CDS.622 or ERR1022406.contigs.RAST.CDS.623.
- L-malate + NADP+ -> CO2 + NADPH + Pyruvate in the cytosol. Malic Enzyme (NADP) (EC 1.1.1.40), encoded by ERR1022406.contigs.RAST.CDS.2645.
- Dihydroxyacetone phosphate -> methylglyoxal + phosphate in the cytosol. Methylglyoxal Synthase (EC 4.2.3.3), encoded by ERR1022406.contigs.RAST.CDS.1084.
- Reduced glutathione + methylglyoxal -> (R)-S-lactoylglutathionate(1-) in the cytosol. Lactoylglutathione Lyase (EC 4.4.1.5), encoded by ERR1022406.contigs.RAST.CDS.2064.
- H2O + (R)-S-lactoylglutathionate(1-) -> Reduced glutathione + H+ + D-lactate in the cytosol. Hydroxyacylglutathione Hydrolase (EC 3.1.2.6), encoded by ERR1022406.contigs.RAST.CDS.2678 or ERR1022406.contigs.RAST.CDS.2966.